Organism: Bacteroides sp. 2_2_4
Category: Metabolite Pathway / Metabolic
Propagated by homology from SMP0001001

## Description
The biosynthesis of shikimate starts with D-Erythrose-4-phosphate getting transformed into 3-deoxy-D-arabino-heptulosonate-7-phosphate through a phospho-2-dehydro-3-deoxyheptonate aldolase. This is followed by a 3-dehydroquinate synthase converting the 3-deoxy-D-arabino-heptulosonate-7-phosphate into a 3-dehydroquinate which in turn is conveted to 3-dehydroshikimate through a 3-dehydroquinate dehydratase. A this point 3-dehydroshikimate can be turned into Shikimic acid through 2 different reactions involving an NADPH driven Quinate/shikimate dehydrogenase or a NADPH driven shikimate dehydrogenase 2. Shikimate can also be transported through a shikimate:H+ symporter.

## Proteins
Tryptophan synthase; 3-deoxy-7-phosphoheptulonate synthase; 3-dehydroquinate synthase; Inactive; Shikimate dehydrogenase

## Genes in the diagram
BSCG_01544, BSCG_01103, BSCG_04249, BSCG_03639, aroB, BSCG_01887, BSCG_01834

## Compounds and other labels in the diagram
3-Dehydroquinate; 3-dehydroshikimate; 3-deoxy-D-arabino-heptulosonate-7-phosphate; D-Erythrose 4-phosphate; Hydrogen Ion; NADP; NADPH; Phosphate; Phosphoenolpyruvic acid; Protein; Shikimic acid; Water

## Reactions among these elements
1. 3-deoxy-D-arabino-heptulosonate-7-phosphate => Phosphate + 3-Dehydroquinate; catalyst: 3-dehydroquinate synthase

Pathway: Secondary Metabolites: Shikimate Pathway (SMP0454609, PW472390)